Glycosaminoglycan biosynthesis - chondroitin sulfate / dermatan sulfate - Eurypyga helias (sunbittern)
KEGG pathway ehs00532
Organism: Eurypyga helias (sunbittern) (Eukaryotes > Animals > Birds > other Neoaves)
Projected from a reference pathway through KEGG orthologs, so not all of it need apply to this organism.
Class: Metabolism > Glycan biosynthesis and metabolism

[Glycosaminoglycan biosynthesis, chondroitin sulfate backbone (module M00058, complete in this genome)]
1. (Gal)2 (GlcA)1 (Xyl)1 (Ser)1 => (Gal)2 (GalNAc)1 (GlcA)1 (Xyl)1 (Ser)1. UDP-N-acetyl-D-galactosamine + G00157 <=> UDP + G00158 (R05929, EC 2.4.1.174). Catalysed by chondroitin sulfate N-acetylgalactosaminyltransferase 1/2: CSGALNACT2 (104509902), CSGALNACT1 (104516033).
2. (Gal)2 (GalNAc)1 (GlcA)1 (Xyl)1 (Ser)1 => (Gal)2 (GalNAc)1 (GlcA)2 (Xyl)1 (Ser)1. UDP-D-glucuronate + G00158 <=> UDP + G00159 (R05931, EC 2.4.1.226). Catalysed by chondroitin polymerizing factor: 104510248; chondroitin polymerizing factor 2: 104515739; chondroitin sulfate synthase: 104507026, CHSY1 (104515242).
3. (Gal)2 (GalNAc)1 (GlcA)2 (Xyl)1 (Ser)1 => (Gal)2 (GalNAc)2 (GlcA)2 (Xyl)1 (Ser)1. UDP-N-acetyl-D-galactosamine + G00159 <=> UDP + G00160 (R05932, EC 2.4.1.175). Catalysed by chondroitin polymerizing factor: 104510248; chondroitin sulfate synthase: 104507026, CHSY1.

[Glycosaminoglycan biosynthesis, linkage tetrasaccharide (module M00057, partly present)]
1. [Protein]-L-serine => (Xyl)1 (Ser)1. UDP-D-xylose + [Protein]-L-serine <=> UDP + G00154 (R05925, EC 2.4.2.26). Catalysed by protein xylosyltransferase: XYLT2 (104507374), XYLT1 (104514072).
2. (Xyl)1 (Ser)1 => (Gal)1 (Xyl)1 (Ser)1. Reaction R05926. No gene is listed for this step.
3. (Gal)1 (Xyl)1 (Ser)1 => (Gal)2 (Xyl)1 (Ser)1. UDP-D-galactose + G00155 <=> UDP + G00156 (R05927, EC 2.4.1.134). Catalysed by galactosylxylosylprotein 3-beta-galactosyltransferase: B3GALT6 (104508150).
4. (Gal)2 (Xyl)1 (Ser)1 => (Gal)2 (GlcA)1 (Xyl)1 (Ser)1. Reaction R05928. No gene is listed for this step.

[Further reactions]
Chondroitin <=> Dermatan (R04104, EC 5.1.3.19). Catalysed by chondroitin-glucuronate 5-epimerase: DSE (104506860), DSEL (104511403).

[Other genes on the map]
CHST11 (104510031): carbohydrate sulfotransferase 11 [K01017; EC 2.8.2.5]
CHST12 (104513914): LOW QUALITY PROTEIN: carbohydrate sulfotransferase 12 [K04742; EC 2.8.2.5]
104508306: carbohydrate sulfotransferase 11-like [K07779; EC 2.8.2.5]
CHST15 (104511982): carbohydrate sulfotransferase 15 [K08106; EC 2.8.2.33]
CHST14 (104505933): carbohydrate sulfotransferase 14 [K08105; EC 2.8.2.35]

[Modules complete in this genome]
Glycosaminoglycan biosynthesis, chondroitin sulfate backbone (M00058)
